L-tryptophan degradation via kynurenine pathway in Oleiagrimonas soli

Class: Amino-acid degradation. Proteins placed by automatic annotation (unreviewed entries).

Sub-pathway: L-kynurenine from L-tryptophan
Step 1 of 2: tryptophan 2,3-dioxygenase (EC 1.13.11.11). Genes: kynA (LF63_0102975, A0A099CXT2)
  L-tryptophan + O2 = N-formyl-L-kynurenine [RHEA:24536]
